Bacteriochlorophyll biosynthesis (light-independent) in Ectothiorhodospira magna

Class: Porphyrin-containing compound metabolism. Proteins placed by automatic annotation (unreviewed entries).

Member: ferredoxin:protochlorophyllide reductase (ATP-dependent) (EC 1.3.7.7). Genes: bchN (SAMN05421693_11143, A0A1H9BX08), bchB (SAMN05421693_11144, A0A1H9BX81), bchL (SAMN05421693_11725, A0A1H9DDS4)
  chlorophyllide a + oxidized 2[4Fe-4S]-[ferredoxin] + 2 ADP + 2 phosphate = protochlorophyllide a + reduced 2[4Fe-4S]-[ferredoxin] + 2 ATP + 2 H2O [RHEA:28202]
